Organism: Zosterops hypoxanthus. Proteins placed by automatic annotation (unreviewed entries).

Member: prostaglandin-E synthase (EC 5.3.99.3). Genes: Ptges2 (ZOSHYP_R00189, A0A7L2K9E0)
  prostaglandin H2 = prostaglandin E2 [RHEA:12893]
  prostaglandin H2 = (12S)-hydroxy-(5Z,8E,10E)-heptadecatrienoate + malonaldehyde [RHEA:48644]
Member. Genes: Ptgs1 (ZOSHYP_R13168, A0A7L2L4G8)
  (9Z,12Z)-octadecadienoate + AH2 + O2 = (9R)-hydroxy-(10E,12Z)-octadecadienoate + A + H2O [RHEA:75447]
  (9Z,12Z)-octadecadienoate + AH2 + O2 = (9S)-hydroxy-(10E,12Z)-octadecadienoate + A + H2O [RHEA:75459]
  (9Z,12Z)-octadecadienoate + AH2 + O2 = (13S)-hydroxy-(9Z,11E)-octadecadienoate + A + H2O [RHEA:75451]
  (9Z,12Z)-octadecadienoate + AH2 + O2 = (13R)-hydroxy-(9Z,11E)-octadecadienoate + A + H2O [RHEA:75455]

Pathway: prostaglandin biosynthesis (lipid metabolism) in Zosterops hypoxanthus.
